Organism: Nakamurella alba. Proteins placed by automatic annotation (unreviewed entries).

Member: molybdopterin molybdotransferase (EC 2.10.1.1). Genes: GIS00_01340 (A0A7K1FEQ9), GIS00_25495 (A0A7K1FT45)
  adenylyl-molybdopterin + molybdate = Mo-molybdopterin + AMP + H(+) [RHEA:35047]
Member: GTP 3',8-cyclase (EC 4.1.99.22). Genes: moaA (GIS00_24020, A0A7K1FS79)
  GTP + AH2 + S-adenosyl-L-methionine = (8S)-3',8-cyclo-7,8-dihydroguanosine 5'-triphosphate + 5'-deoxyadenosine + L-methionine + A + H(+) [RHEA:49576]
Member: cyclic pyranopterin monophosphate synthase (EC 4.6.1.17). Genes: moaC (GIS00_25155, A0A7K1FVJ0)
  (8S)-3',8-cyclo-7,8-dihydroguanosine 5'-triphosphate = cyclic pyranopterin phosphate + diphosphate [RHEA:49580]

Pathway: molybdopterin biosynthesis (cofactor biosynthesis) in Nakamurella alba.
